Sterol biosynthesis

Organism: Oryza punctata
Source: Plant Reactome R-OPU-1119370; GO: sterol biosynthetic process (GO:0016126)

Inferred computationally, by protein orthology, from the curated rice pathway; names of forms and residue numbers follow that pathway's proteins.

Part of: Secondary metabolism

Steps, following the curated links (steps without a link are placed after those that make their inputs):

Reaction 1: Sterol 14-demethylase
Reaction: NADPH + O2 + obtusifoliol + H+ => H2O + NADP+ + HCOOH + (4alpha)-methyl-(5alpha)-ergosta-8,14,24(28)-trien-3beta-ol
Location: cytosol
Catalysed by: OPUNC07G12180, sterol 14-demethylase activity (EC 1.14.14.154)
Where:
  HCOOH = formate
Followed by: step 2

Reaction 2: (4alpha)-methyl-(5alpha)-ergosta-8,14,24(28)-trien-3beta-ol+NADPH->4alpha-methylfecosterol+NADP+
Reaction: (4alpha)-methyl-(5alpha)-ergosta-8,14,24(28)-trien-3beta-ol + NADPH => 4alpha-methylfecosterol + NADP+
Location: cytosol
Catalysed by: Delta(14)-sterol reductase, Delta14-sterol reductase activity (EC 1.3.1.70)
Where:
  Delta(14)-sterol reductase = any of OPUNC01G14600, OPUNC09G18220
Followed by: step 3

Reaction 3: 4alpha-methylfecosterol->24-methylenelophenol
Reaction: 4alpha-methylfecosterol => 24-methylenelophenol
Location: cytosol
Catalysed by: OPUNC01G00240, cholestenol delta-isomerase activity (EC 5.3.3.5)
Where:
  24-methylenelophenol = 24-methylidenelophenol
Followed by: step 4

Reaction 4: 24-methylenesterol C-methyltransferase
Reaction: 24-methylenelophenol + AdoMet => 24-ethylidenelophenol + AdoHcy
Location: cytosol
Catalysed by: OPUNC03G02590, 24-methylenesterol C-methyltransferase activity (EC 2.1.1.143)
Where:
  AdoMet = S-adenosyl-L-methionine zwitterion
  24-ethylidenelophenol = (Z)-24-ethylidenelophenol
  AdoHcy = S-adenosyl-L-homocysteine zwitterion

Reaction 5: Farnesyl-diphosphate farnesyltransferase
Reaction: FAPP => PPi + PSQPP
Location: cytosol
Catalysed by: Squalene synthase, obsolete farnesyl-diphosphate farnesyltransferase activity (EC 2.5.1.21)
Where:
  FAPP = 2-trans,6-trans-farnesyl diphosphate(3-)
  PSQPP = presqualene diphosphate
  Squalene synthase = any of OPUNC07G06240, OPUNC03G35060
Followed by: step 6

Reaction 6: presqualene diphosphate+NAD(P)H->squalene+NAD(P)++diphosphate
Reaction: PSQPP + NAD(P)H => SQNE + NAD(P)+ + PPi
Location: cytosol
Catalysed by: Squalene synthase, obsolete farnesyl-diphosphate farnesyltransferase activity (EC 2.5.1.21)
Where:
  NAD(P)H = any of NADH, NADPH
  SQNE = squalene
  NAD(P)+ = any of NAD+, NADP+

Reaction 7: S-adenosyl-L-methionine+cycloartenol->S-adenosyl-L-homocysteine+24-methylenecycloartenol
Reaction: AdoMet + cycloartenol => AdoHcy + 24-methylenecycloartenol
Location: cytosol
Catalysed by: OPUNC07G06540, sterol 24-C-methyltransferase activity (EC 2.1.1.41)

Reaction 8: 5-dehydro episterol+NADPH->24-methylenecholesterol+NADP+
Reaction: 5-dehydro episterol + NADPH => 24-methylenecholesterol + NADP+
Location: cytosol
Catalysed by: OPUNC02G14390, 7-dehydrocholesterol reductase activity (EC 1.3.1.21)

Participating genes (9): OPUNC01G00240, OPUNC01G14600, OPUNC02G14390, OPUNC03G02590, OPUNC03G35060, OPUNC07G06240, OPUNC07G06540, OPUNC07G12180, OPUNC09G18220